S-adenosyl-L-methionine biosynthesis in Sphingobacterium deserti

Class: Amino-acid biosynthesis. Proteins placed by automatic annotation (unreviewed entries).

Sub-pathway: S-adenosyl-L-methionine from L-methionine
Step 1 of 1: methionine adenosyltransferase (EC 2.5.1.6). Genes: metK (DI53_1406, A0A0B8T247)
  L-methionine + ATP + H2O = S-adenosyl-L-methionine + phosphate + diphosphate [RHEA:21080]
